Organism: Desulfomonile tiedjei DSM 6799. Proteins placed by automatic annotation (unreviewed entries).

Other members. Genes: Desti_4579 (I4CCB5), Desti_4580 (I4CCB6)

Pathway: poly-(R)-3-hydroxybutanoate biosynthesis (biopolymer metabolism) in Desulfomonile tiedjei DSM 6799.
